# Mismatch repair - Pediococcus pentosaceus ATCC 25745
KEGG pathway ppe03430
Organism: Pediococcus pentosaceus ATCC 25745 (Prokaryotes > Bacteria > Bacilli > Pediococcus)
Genes are placed on KEGG's reference pathway by orthology. The organism may not use every step.
Class: Genetic Information Processing > Replication and repair

## Genes
* PEPE_1274: DNA mismatch repair protein MutS [K03555]
* PEPE_1259: MutS family ATPase [K07456]
* PEPE_1273: DNA mismatch repair protein MutL [K03572]
* PEPE_1372: ATP-dependent DNA helicase PcrA [K03657; EC 5.6.2.4]
* PEPE_0404: Superfamily I DNA and RNA helicase [K03657; EC 5.6.2.4]
* PEPE_0255: Superfamily I DNA and RNA helicase [K03657; EC 5.6.2.4]
* PEPE_0818: Exodeoxyribonuclease VII large subunit [K03601; EC 3.1.11.6]
* PEPE_0819: Exodeoxyribonuclease VII small subunit [K03602; EC 3.1.11.6]
* PEPE_1130: exonuclease RecJ [K07462; EC 3.1.-.-]
* PEPE_0008: single-strand binding protein [K03111]
* PEPE_0758: single-strand binding protein [K03111]
* PEPE_1021: Single-stranded DNA-binding protein [K03111]
* PEPE_1094: DNA polymerase III catalytic subunit, DnaE type [K02337; EC 2.7.7.7]
* PEPE_0885: DNA polymerase III catalytic subunit, PolC type [K03763; EC 2.7.7.7]
* PEPE_0002: DNA polymerase III, beta subunit [K02338; EC 2.7.7.7]
* PEPE_1484: DNA polymerase III, gamma/tau subunit [K02343; EC 2.7.7.7]
* PEPE_1148: DNA polymerase III, delta subunit [K02340; EC 2.7.7.7]
* PEPE_1479: DNA polymerase III, delta prime subunit [K02341; EC 2.7.7.7]
* PEPE_0472: DNA polymerase III, epsilon subunit related 3'-5' exonuclease [K02342; EC 2.7.7.7]
* PEPE_1612: NAD-dependent DNA ligase [K01972; EC 6.5.1.2]
